S-adenosyl-L-methionine biosynthesis in Hoyosella subflava DQS3-9A1

Class: Amino-acid biosynthesis. Proteins placed by automatic annotation (unreviewed entries).

Sub-pathway: S-adenosyl-L-methionine from L-methionine
Step 1 of 1: methionine adenosyltransferase (EC 2.5.1.6). Genes: metK (AS9A_1864, F6EMF3)
  L-methionine + ATP + H2O = S-adenosyl-L-methionine + phosphate + diphosphate [RHEA:21080]
